Organism: Croceicoccus ponticola. Proteins placed by automatic annotation (unreviewed entries).

Sub-pathway: pyridoxal 5'-phosphate from pyridoxine 5'-phosphate
Step 1 of 1: pyridoxal 5'-phosphate synthase (EC 1.4.3.5). Genes: pdxH (EKN06_07055, A0A437GYC8)
  pyridoxine 5'-phosphate + O2 = pyridoxal 5'-phosphate + H2O2 [RHEA:15149]
  pyridoxamine 5'-phosphate + O2 + H2O = pyridoxal 5'-phosphate + H2O2 + NH4(+) [RHEA:15817]

Pathway: pyridoxal 5'-phosphate salvage (cofactor metabolism) in Croceicoccus ponticola.
